L-proline biosynthesis in Aliarcobacter vitoriensis

Class: Amino-acid biosynthesis. Proteins placed by automatic annotation (unreviewed entries).

Sub-pathway: L-glutamate 5-semialdehyde from L-glutamate
Step 1 of 2: glutamate 5-kinase (EC 2.7.2.11). Genes: proB (CRU91_06165, A0A366MSW2)
  L-glutamate + ATP = L-glutamyl 5-phosphate + ADP [RHEA:14877]
Step 2 of 2: glutamate-5-semialdehyde dehydrogenase (EC 1.2.1.41). Genes: proA (CRU91_10970, A0A366MPB2)
  L-glutamate 5-semialdehyde + phosphate + NADP(+) = L-glutamyl 5-phosphate + NADPH + H(+) [RHEA:19541]

Sub-pathway: L-proline from L-glutamate 5-semialdehyde
Step 1 of 1: pyrroline-5-carboxylate reductase (EC 1.5.1.2). Genes: proC (CRU91_02895, A0A366MTH7)
  L-proline + NADP(+) = (S)-1-pyrroline-5-carboxylate + NADPH + 2 H(+) [RHEA:14109]
  L-proline + NAD(+) = (S)-1-pyrroline-5-carboxylate + NADH + 2 H(+) [RHEA:14105]
